Organism: Sus scrofa

Inferred computationally, by protein orthology, from the curated human pathway; names of forms and residue numbers follow that pathway's proteins.

Steps:

1. TREX complex binds spliced, capped mRNA:CBC:EJC cotranscriptionally
Equation: DDX39A,B + ATP + CHTOP + ZC3H11A + THO complex + ALYREF, FYTTD1, LUZP4 + POLDIP3 + SARNP + Spliced mRNP -> Spliced mRNA:CBC:EJC:TREX
Takes place in: nucleoplasm
Where:
  DDX39A,B = any of DDX39A, DDX39B
  THO complex = complex of THOC2, THOC3, THOC1, THOC5, THOC7, THOC6
  ALYREF, FYTTD1, LUZP4 = any of ALYREF, FYTTD1
  Spliced mRNP = complex of Cap Binding Complex (CBC), SRSF7, U2AF1,U2AF1L4, SRSF2(2-221), EJC, SRSF9, polyadenylated mRNA with spliced exons, U2AF2, SRSF3, CDC40, SRSF1, Ghost homologue of SRSF4, Ghost homologue of SRSF11, SRSF5, SLU7, Cleavage and Polyadenylation Complex, DHX38, Ghost homologue of SRSF6, Ghost homologue of hTra2
  Cap Binding Complex (CBC) = complex of NCBP2, NCBP1
  U2AF1,U2AF1L4 = any of U2AF1, U2AF1L4
  EJC = complex of UPF3B, RNPS1, SRRM1, Core EJC, ALYREF
  Core EJC = complex of Magoh-Y14 complex, CASC3, Ghost homologue of EIF4A3
  Magoh-Y14 complex = complex of RBM8A, MAGOH,MAGOHB
  MAGOH,MAGOHB = any of MAGOH, MAGOHB
  Cleavage and Polyadenylation Complex = complex of CF I, PAPOLA, CF II, CSTF hexamer, CPSF, PABPN1
  CF I = complex of CPSF6-1, NUDT21, CPSF7, CPSF6-2
  CF II = complex of PCF11, CLP1
  CSTF hexamer = complex of 2 CSTF heterotrimer
  CSTF heterotrimer = complex of CSTF2,CSTF2T, CSTF1, CSTF3
  CSTF2,CSTF2T = any of CSTF2, CSTF2T
  CPSF = complex of FIP1L1, CPSF2, CPSF3, WDR33, SYMPK, CPSF4, Ghost homologue of CPSF1
  Spliced mRNA:CBC:EJC:TREX = complex of Cap Binding Complex (CBC), SRSF7, U2AF1,U2AF1L4, SRSF2(2-221), EJC, SRSF9, polyadenylated mRNA with spliced exons, U2AF2, SRSF3, CDC40, SRSF1, Ghost homologue of SRSF4, Ghost homologue of SRSF11, SRSF5, SLU7, DHX38, Ghost homologue of SRSF6, Ghost homologue of hTra2, TREX (DDX39B:ATP)
  TREX (DDX39B:ATP) = complex of CHTOP, ZC3H11A, THO complex, DDX39B:ATP, ALYREF, FYTTD1, LUZP4, SARNP, POLDIP3
  DDX39B:ATP = complex of DDX39A,B, ATP
PMID: 22928037, 17984224, 11979277, 25662211, 15998806, 23222130, 20573985, 24244187, 19836239, 23299939, 22207203, 25836925, 17190602, 20844015, 18957205, 12871933, 18411249, 21947206
Follows, from another pathway: Spliceosomal P complex dissociates yielding the intron-containing complex (ILS) and the spliced mRNP (new)
Leads on, in another pathway, to: Recruitment of TAP to the EJC

Participating genes (sub-pathways included) (140): A0A286ZI50, A0A8W4FCQ0, A0A8W4FJN0, A0A8W4FPE7, ALYREF, CASC3, CDC40, CHERP, CHTOP, CLP1, CPSF2, CPSF3, CPSF4, CPSF6, CPSF7, CSTF1, CSTF2, CSTF2T, CSTF3, DDX39A, DDX39B, DDX42, DDX46, DDX5, DHX15, DHX38, DHX9, DNAJC8, F1RWB7, FIP1L1, FUS, FYTTD1, GTF2F1, GTF2F2, HNRNPA1, HNRNPC, HNRNPD, HNRNPF, HNRNPH1, HNRNPH2, HNRNPK, HNRNPL, HNRNPR, HNRNPU, HTATSF1, MAGOH, MAGOHB, NCBP1, NCBP2, NUDT21, PABPN1, PAPOLA, PAPOLG, PCBP1, PCBP2, PCF11, PHF5A, POLDIP3, POLR2A, POLR2B, POLR2C, POLR2D, POLR2E, POLR2F, POLR2G, POLR2H, POLR2I, POLR2J, POLR2K, POLR2L, PPP1CB, PPP1R8, PRPF40A, PRR3, PTBP1, PUF60, RBBP6, RBM10, RBM17, RBM25, RBM39, RBM5, RBM8A, RBMX, RNPS1, RPS27A, SARNP, SF3A1, SF3A2, SF3B1, SF3B2, SF3B3, SF3B4, SF3B5, SLU7, SMNDC1, SNRNP70, SNRPA, SNRPA1, SNRPB, SNRPB2, SNRPC, SNRPD1, SNRPD2, SNRPD3, SNRPE, SNRPF, SNRPG, SNRPN, SRRM1, SRRM2, SRRT, SRSF1, SRSF10, SRSF12, SRSF2, SRSF3, SRSF5, SRSF7, SRSF9, SUGP1, SYMPK, TCERG1, THOC1, THOC2, THOC3, THOC5, THOC6, THOC7, TRA2B, TUT1, U2AF1, U2AF1L4, U2AF2, U2SURP, UBA52, UBC, UPF3B, WDR33, ZC3H11A

Name of the pathway: mRNA 3'-end processing
Reactome R-SSC-72187; GO: mRNA 3'-end processing (GO:0031124)

Part of: Processing of Capped Intron-Containing Pre-mRNA
Contains the pathways:
- mRNA Polyadenylation

PMID: 2408761, 10371034, 10357856, 11909521